Pathway: Phosphotransferase system (PTS) - Leuconostoc suionicum
KEGG pathway lsu02060
Organism: Leuconostoc suionicum (Prokaryotes > Bacteria > Bacilli > Leuconostoc)
The steps and any description are KEGG's general ones. This genome's genes are matched to them by orthology.
Class: Environmental Information Processing > Membrane transport

The phosphoenolpyruvate (PEP)-dependent phosphotransferase system (PTS) is a major mechanism used by bacteria for uptake of carbohydrates, particularly hexoses, hexitols, and disaccharides, where the source of energy is from PEP. The PTS consists of two general components, enzyme I (EI) and histidine phosphocarrier protein (HPr), and of membrane-bound sugar specific permeases (enzymes II). Each enzyme II (EII) complex consists of one or two hydrophobic integral membrane domains (domains C and D) and two hydrophilic domains (domains A and B). EII complexes may exist as distinct proteins or as a single multidomain protein. The PTS catalyzes the uptake of carbohydrates and their conversion into their respective phosphoesters during transport. There are four successive phosphoryl transfers in the PTS. Initial autophosphorylation of EI, using PEP as a substrate, is followed by transfer of the phosphoryl group from EI to HPr. EIIA catalyzes the self-phosphoryl transfer from HPr after which the phosphoryl group is transferred to histidine or cysteine residues of EIIB. The sugar is transported through the membrane-bound EIIC and is phosphorylated by the appropriate sugar-specific EIIB.

[Interactions and regulation (reference wiring, genes placed by orthology)]
- Key: -> activation, -| inhibition, => induced expression, =| repressed expression, --- binding, -+- dissociation, ..> indirect effect, -/- lost interaction, ... state change.
- A6B45_08515 [ptsI] -> A6B45_08520 [ptsH] (phosphorylation)
- A6B45_08520 [ptsH] -> A6B45_02455 [crr]; A6B45_01330 [scrA]; A6B45_02460 [bglF]/A6B45_04340 [bglF]; the complex of celD + celB + celC; the complex of A6B45_08450 [manZ] + A6B45_05945 [manY]/A6B45_08455 [manY] + A6B45_08460 [manX]; A6B45_05955 [agaF]; the complex of A6B45_09655 [ulaA] + A6B45_09660 [ulaC] + A6B45_09650 [ulaB] (phosphorylation)
- A6B45_02455 [crr] is linked to D-Glucose 6-phosphate (relation type not given)
- The complex of A6B45_08450 [manZ] + A6B45_05945 [manY]/A6B45_08455 [manY] + A6B45_08460 [manX] is linked to D-Mannose 6-phosphate (relation type not given)
- A6B45_02455 [crr] is linked to Maltose 6'-phosphate/D-Glucose 6-phosphate (relation type not given)
- A6B45_02460 [bglF]/A6B45_04340 [bglF] is linked to Arbutin 6-phosphate/Salicin 6-phosphate (relation type not given)
- A6B45_01330 [scrA] is linked to Sucrose 6-phosphate (relation type not given)
- A6B45_02455 [crr] is linked to Arbutin 6-phosphate/Salicin 6-phosphate/6-Phospho-beta-D-glucosyl-(1,4)-D-glucose (relation type not given)
- A6B45_05955 [agaF] is linked to D-Galactosamine 6-phosphate (relation type not given)
- A6B45_05955 [agaF] is linked to N-Acetyl-D-galactosamine 6-phosphate (relation type not given)
- A6B45_02455 [crr] is linked to N-Acetylmuramic acid 6-phosphate (relation type not given)
- A6B45_02455 [crr] is linked to alpha,alpha'-Trehalose 6-phosphate (relation type not given)
- The complex of A6B45_09655 [ulaA] + A6B45_09660 [ulaC] + A6B45_09650 [ulaB] is linked to L-Ascorbate 6-phosphate (relation type not given)
- The complex of celD + celB + celC is linked to N,N'-Diacetylchitobiose 6'-phosphate/6-Phospho-beta-D-glucosyl-(1,4)-D-glucose (relation type not given)
- D-Glucose is linked to A6B45_02455 [crr] (relation type not given)
- D-Mannose is linked to the complex of A6B45_08450 [manZ] + A6B45_05945 [manY]/A6B45_08455 [manY] + A6B45_08460 [manX] (relation type not given)
- Maltose/D-Glucose is linked to A6B45_02455 [crr] (relation type not given)
- Sucrose is linked to A6B45_01330 [scrA] (relation type not given)
- Arbutin/Salicin is linked to A6B45_02460 [bglF]/A6B45_04340 [bglF] (relation type not given)
- Arbutin/Salicin/Cellobiose is linked to A6B45_02455 [crr] (relation type not given)
- N-Acetyl-D-galactosamine is linked to A6B45_05955 [agaF] (relation type not given)
- D-Galactosamine is linked to A6B45_05955 [agaF] (relation type not given)
- alpha,alpha-Trehalose is linked to A6B45_02455 [crr] (relation type not given)
- N-Acetylmuramate is linked to A6B45_02455 [crr] (relation type not given)
- Ascorbate is linked to the complex of A6B45_09655 [ulaA] + A6B45_09660 [ulaC] + A6B45_09650 [ulaB] (relation type not given)
- Cellobiose/Chitobiose is linked to the complex of celD + celB + celC (relation type not given)

[Genes]
- A6B45_08515: phosphoenolpyruvate--protein phosphotransferase [K08483; EC 2.7.3.9]
- A6B45_08520: phosphocarrier protein HPr [K02784]
- A6B45_02455: PTS sugar transporter subunit IIA [K02777; EC 2.7.1.-]
- A6B45_01330: PTS beta-glucoside transporter subunit EIIBCA [K02810; EC 2.7.1.211]
- A6B45_02460: PTS beta-glucoside transporter subunit IIABC [K02757; EC 2.7.1.-]
- A6B45_04340: PTS beta-glucoside transporter subunit IIABC [K02757; EC 2.7.1.-]
- celC (A6B45_04495): PTS cellobiose transporter subunit IIA [K02759; EC 2.7.1.196, 2.7.1.205]
- celB (A6B45_04485): PTS cellobiose transporter subunit IIB [K02760; EC 2.7.1.196, 2.7.1.205]
- celD (A6B45_04505): PTS cellobiose transporter subunit IIC [K02761]
- A6B45_08460: PTS mannose transporter subunit EIIAB [K02794; EC 2.7.1.191]
- A6B45_05945: PTS sorbose transporter subunit IIC [K02795]
- A6B45_08455: PTS mannose/fructose/sorbose transporter subunit IIC [K02795]
- A6B45_08450: PTS mannose family transporter subunit IID [K02796]
- A6B45_05955: PTS fructose transporter subunit IIA [K02744; EC 2.7.1.-]
- A6B45_09660: PTS ascorbate transporter subunit IIA [K02821; EC 2.7.1.194]
- A6B45_09650: PTS ascorbate transporter subunit IIB [K02822; EC 2.7.1.194]
- A6B45_09655: PTS ascorbate transporter subunit IIC [K03475]
